Organism: Citrus clementina
Source: MapMan bin assignment (PLAZA 5.0)

Genes assigned to this bin (1):
- LOC18053870 (cytoplasmic 60S subunit biogenesis factor REI1 homolog 1)

MapMan bin: Protein biosynthesis > ribosome biogenesis > large ribosomal subunit (LSU) > LSU processome > 60S ribosomal subunit cytoplasmic maturation > maturation factor (REIL)
Identifier: 17.1.2.2.3.2
Parent bin: Protein biosynthesis > ribosome biogenesis > large ribosomal subunit (LSU) > LSU processome > 60S ribosomal subunit cytoplasmic maturation
